MapMan bin: Cellular respiration > oxidative phosphorylation > cytochrome c oxidase complex > core components > component COX3
Species: Lotus japonicus
Database: MapMan bin assignment (PLAZA 5.0)
Identifier: 2.4.5.1.3
Parent bin: Cellular respiration > oxidative phosphorylation > cytochrome c oxidase complex > core components

Genes assigned to this bin (2):
- LjContig00315g0011412
- Lj3g0000092
